Path2Models BMID000000141103: Glycosaminoglycan biosynthesis - heparan sulfate / heparin
Organism: Tribolium castaneum
9 reactions and 7 genes.
The model assigns no subsystems; reactions are grouped by the KEGG pathway of their KEGG reaction, so a group may be only a fragment of its pathway. Arrows are two-way because the pipeline did not curate directions.

- UDP + MNXM9333 <=> alpha-N-Acetyl-D-glucosaminyl-(1->4)-beta-D-glucuronosyl-(1->3)-beta-D-galactosyl-(1->3)-beta-D-galactosyl-(1->4)-beta-D-xylosylproteoglycan + UDP-alpha-D-glucuronate(3-) in the intracellular. MNXR59976_i (EC 2.4.1.225), encoded by ttv or sotv. KEGG R05935.
- H(+) + UDP + alpha-N-Acetyl-D-glucosaminyl-(1->4)-beta-D-glucuronosyl-(1->3)-beta-D-galactosyl-(1->3)-beta-D-galactosyl-(1->4)-beta-D-xylosylproteoglycan <=> UDP-N-acetyl-alpha-D-glucosamine(2-) + 3-beta-D-Glucuronosyl-3-beta-D-galactosyl-4-beta-D-galactosyl-O-beta-D-xylosylprotein in the intracellular. UDP-N-acetyl-D-glucosamine:beta-D-glucuronosyl-(1->3)-beta-D-galactosyl-(1->3)-beta-D-galactosyl-(1->4)-beta-D-xylosyl-proteoglycan (EC 2.4.1.223), encoded by botv. KEGG R05930, R07397.
- UDP + 3-beta-D-Glucuronosyl-3-beta-D-galactosyl-4-beta-D-galactosyl-O-beta-D-xylosylprotein <=> 3-beta-D-Galactosyl-4-beta-D-galactosyl-O-beta-D-xylosylprotein + UDP-alpha-D-glucuronate(3-) in the intracellular. UDPglucuronate:3-beta-D-galactosyl-4-beta-D-galactosyl-O-beta-D-xylosylprotein D-glucuronosyltransferase (EC 2.4.1.135), encoded by GlcAT-I. KEGG R04607, R05928.
- UDP + 3-beta-D-Galactosyl-4-beta-D-galactosyl-O-beta-D-xylosylprotein <=> UDP-alpha-D-galactose + MNXM9277 in the intracellular. MNXR59969_i (EC 2.4.1.134), encoded by beta3GalTII. KEGG R05927.
- UDP + MNXM9277 <=> UDP-alpha-D-galactose + D-Xylosylprotein in the intracellular. MNXR59968_i (EC 2.4.1.133), encoded by beta4GalT7. KEGG R05926.
- H(+) + UDP + D-Xylosylprotein <=> UDP-alpha-D-xylose + Protein serine in the intracellular. MNXR59967_i (EC 2.4.2.26), encoded by oxt. KEGG R05925.
- UDP + MNXM97345 <=> MNXM13392 + UDP-alpha-D-glucuronate(3-) in the intracellular. MNXR61388_i (EC 2.4.1.225), encoded by ttv or sotv. KEGG R10138.
- UDP-N-acetyl-alpha-D-glucosamine(2-) + MNXM9333 <=> MNXM13392 + UDP in the intracellular. MNXR59977_i (EC 2.4.1.224), encoded by botv. KEGG R05936.
- UDP + MNXM97623 <=> UDP-N-acetyl-alpha-D-glucosamine(2-) + MNXM97345 in the intracellular. MNXR61389_i (EC 2.4.1.224), encoded by ttv or sotv. KEGG R10139.